EMBL GEMs Nocardia mexicana NBRC 108244: TCA cycle
Organism: Nocardia mexicana NBRC 108244
4 reactions and 7 genes.
The model file names no subsystems; reactions are grouped by the subsystem or pathway that their identifiers have in BiGG, VMH, KEGG or MetaCyc, so a group may be only a fragment of its pathway.

1. 2-oxoglutarate synthase (rev), EC 1.2.7.3
   2-Oxoglutarate + Coenzyme A + H+ + Oxidized ferredoxin -> CO2 + Succinyl-CoA + Reduced ferredoxin  (cytosol)

2. Pyruvate carboxylase, EC 6.4.1.1
   ATP + Bicarbonate + Pyruvate -> ADP + H+ + Oxaloacetate + Phosphate  (cytosol)
   Genes: WP_068013739.1 or WP_084520251.1

3. Pyruvate dehydrogenase (dihydrolipoamide dehydrogenase) reversible, EC 1.8.1.4
   Nicotinamide adenine dinucleotide + Dihydrolipoamide -> H+ + Nicotinamide adenine dinucleotide - reduced + Lipoamide  (cytosol)
   Genes: WP_068015826.1 or WP_068024549.1 or WP_068025846.1 or (WP_068014483.1 and WP_068029886.1)

4. Oxoglutarate dehydrogenase (lipoamide), EC 1.2.4.2
   2-Oxoglutarate + H+ + Lipoamide <-> CO2 + S Succinyldihydrolipoamide  (cytosol)

Genes: WP_068013739.1, WP_084520251.1, WP_068015826.1, WP_068024549.1, WP_068025846.1, WP_068014483.1, WP_068029886.1